L-isoleucine biosynthesis in Bifidobacterium erythrocebi

Class: Amino-acid biosynthesis. Proteins placed by automatic annotation (unreviewed entries).

Sub-pathway: 2-oxobutanoate from L-threonine
Step 1 of 1: threonine ammonia-lyase (EC 4.3.1.19). Genes: G1C98_1775 (A0A7Y0HW85)
  L-threonine = 2-oxobutanoate + NH4(+) [RHEA:22108]

Sub-pathway: L-isoleucine from 2-oxobutanoate
Step 1 of 4: acetolactate synthase (EC 2.2.1.6). Genes: G1C98_0180 (A0A7Y0ES68), G1C98_0179 (A0A7Y0ET04)
  2 pyruvate + H(+) = (2S)-2-acetolactate + CO2 [RHEA:25249]
Step 2 of 4: ketol-acid reductoisomerase (NADP(+)) (EC 1.1.1.86); ketol-acid reductoisomerase [NAD(P)(+)] (EC 1.1.1.383). Genes: ilvC (G1C98_0043, A0A7Y0ERX0), ilvC (G1C98_0042, A0A7Y0ETY1)
  (2R)-2,3-dihydroxy-3-methylbutanoate + NADP(+) = (2S)-2-acetolactate + NADPH + H(+) [RHEA:22068]
  (2R,3R)-2,3-dihydroxy-3-methylpentanoate + NADP(+) = (S)-2-ethyl-2-hydroxy-3-oxobutanoate + NADPH + H(+) [RHEA:13493]
Step 3 of 4: dihydroxy-acid dehydratase (EC 4.2.1.9). Genes: ilvD (G1C98_0436, A0A7Y0HT06)
  (2R)-2,3-dihydroxy-3-methylbutanoate = 3-methyl-2-oxobutanoate + H2O [RHEA:24809]
  (2R,3R)-2,3-dihydroxy-3-methylpentanoate = (S)-3-methyl-2-oxopentanoate + H2O [RHEA:27694]
Step 4 of 4: branched-chain-amino-acid transaminase (EC 2.6.1.42). Genes: G1C98_0821 (A0A7Y0ETD9)
  L-leucine + 2-oxoglutarate = 4-methyl-2-oxopentanoate + L-glutamate [RHEA:18321]
  L-valine + 2-oxoglutarate = 3-methyl-2-oxobutanoate + L-glutamate [RHEA:24813]
  L-isoleucine + 2-oxoglutarate = (S)-3-methyl-2-oxopentanoate + L-glutamate [RHEA:24801]
